Hydrogen sulfide biosynthesis in Paenibacillus sacheonensis

Class: Sulfur metabolism. Proteins placed by automatic annotation (unreviewed entries).

Sub-pathway: sulfite from sulfate
Step 1 of 3: sulfate adenylyltransferase (EC 2.7.7.4). Genes: sat (GT003_30420, A0A7X4YVG5)
  sulfate + ATP + H(+) = adenosine 5'-phosphosulfate + diphosphate [RHEA:18133]
Step 2 of 3: adenylyl-sulfate kinase (EC 2.7.1.25). Genes: cysC (GT003_04270, A0A7X4YKT2), cysC (GT003_19140, A0A7X5C2B6)
  adenosine 5'-phosphosulfate + ATP = 3'-phosphoadenylyl sulfate + ADP + H(+) [RHEA:24152]

Sub-pathway: hydrogen sulfide from sulfite (NADPH route)
Step 1 of 1: assimilatory sulfite reductase (NADPH) (EC 1.8.1.2). Genes: cysI (GT003_16520, A0A7X5BZD3)
  hydrogen sulfide + 3 NADP(+) + 3 H2O = sulfite + 3 NADPH + 4 H(+) [RHEA:13801]
